Organism: Celeribacter baekdonensis B30. Proteins placed by automatic annotation (unreviewed entries).

Sub-pathway: S-methyl-5-thio-alpha-D-ribose 1-phosphate from S-methyl-5'-thioadenosine (phosphorylase route)
Step 1 of 1: S-methyl-5'-thioadenosine phosphorylase (EC 2.4.2.28). Genes: mtnP (B30_05742, K2ITF1)
  S-methyl-5'-thioadenosine + phosphate = 5-(methylsulfanyl)-alpha-D-ribose 1-phosphate + adenine [RHEA:11852]

Pathway: L-methionine biosynthesis via salvage pathway (amino-acid biosynthesis) in Celeribacter baekdonensis B30.
